A KEGG organism pathway
Organism: Methylobacterium indicum (Prokaryotes > Bacteria > Alphaproteobacteria > Methylobacterium)
The steps and any description are KEGG's general ones. This genome's genes are matched to them by orthology.

[Reactions]
- D-Glucose 1-phosphate => dTDP-glucose. dTTP + D-Glucose 1-phosphate <=> Diphosphate + dTDP-glucose (R02328, EC 2.7.7.24). Catalysed by glucose-1-phosphate thymidylyltransferase: rmlA (mvi_00140).
- dTDP-glucose => dTDP-4-oxo-6-deoxy-D-glucose. dTDP-glucose <=> dTDP-4-oxo-6-deoxy-D-glucose + H2O (R06513, EC 4.2.1.46). Catalysed by dTDP-glucose 4,6-dehydratase: rffB (mvi_00160).

The pathway described above: Acarbose and validamycin biosynthesis - Methylobacterium indicum
KEGG pathway mind00525
Class: Metabolism > Biosynthesis of other secondary metabolites
